UMP biosynthesis via salvage pathway in Glutamicibacter uratoxydans

Class: Pyrimidine metabolism. Proteins placed by automatic annotation (unreviewed entries).

Sub-pathway: UMP from uracil
Step 1 of 1: uracil phosphoribosyltransferase (EC 2.4.2.9). Genes: upp (AUR04nite_17390, A0A4Y4DNL6)
  UMP + diphosphate = 5-phospho-alpha-D-ribose 1-diphosphate + uracil [RHEA:13017]
